# Peptidoglycan biosynthesis - Propioniciclava soli
KEGG pathway psoi00550
Organism: Propioniciclava soli (Prokaryotes > Bacteria > Actinomycetota > Propioniciclava)
Projected from a reference pathway through KEGG orthologs, so not all of it need apply to this organism.
Only part of this genome's gene assignments is listed here.
Class: Metabolism > Glycan biosynthesis and metabolism

Reactions:
  UDP-N-acetylmuramate => UDP-N-acetylmuramoyl-L-alanine. ATP + UDP-N-acetylmuramate + L-Alanine <=> ADP + Orthophosphate + UDP-N-acetylmuramoyl-L-alanine (R03193, EC 6.3.2.8). Catalysed by UDP-N-acetylmuramate--alanine ligase: murC (PCC79_12270).
  UDP-N-acetylmuramoyl-L-alanine => UDP-N-acetylmuramoyl-L-alanyl-D-glutamate. ATP + UDP-N-acetylmuramoyl-L-alanine + D-Glutamate <=> ADP + Orthophosphate + UDP-N-acetylmuramoyl-L-alanyl-D-glutamate (R02783, EC 6.3.2.9). Catalysed by UDP-N-acetylmuramoylalanine--D-glutamate ligase: murD (PCC79_12285).
  UDPMurNAc(oyl-L-Ala-D-gamma-Glu-L-Lys-D-Ala-D-Ala) + di-trans,poly-cis-Undecaprenyl phosphate => MurAc(oyl-L-Ala-D-gamma-Glu-L-Lys-D-Ala-D-Ala)-diphospho-undecaprenol. UDPMurNAc(oyl-L-Ala-D-gamma-Glu-L-Lys-D-Ala-D-Ala) + di-trans,poly-cis-Undecaprenyl phosphate <=> UMP + MurAc(oyl-L-Ala-D-gamma-Glu-L-Lys-D-Ala-D-Ala)-diphospho-undecaprenol (R05629, EC 2.7.8.13). Catalysed by phospho-N-acetylmuramoyl-pentapeptide-transferase: mraY (PCC79_12290).
  MurAc(oyl-L-Ala-D-gamma-Glu-L-Lys-D-Ala-D-Ala)-diphospho-undecaprenol => Undecaprenyl-diphospho-N-acetylmuramoyl-(N-acetylglucosamine)-L-alanyl-gamma-D-glutamyl-L-lysyl-D-alanyl-D-alanine. MurAc(oyl-L-Ala-D-gamma-Glu-L-Lys-D-Ala-D-Ala)-diphospho-undecaprenol + UDP-N-acetyl-alpha-D-glucosamine <=> Undecaprenyl-diphospho-N-acetylmuramoyl-(N-acetylglucosamine)-L-alanyl-gamma-D-glutamyl-L-lysyl-D-alanyl-D-alanine + UDP (R05662, EC 2.4.1.227). Catalysed by UDP-N-acetylglucosamine--N-acetylmuramyl-(pentapeptide) pyrophosphoryl-undecaprenol N-acetylglucosamine transferase: murG (PCC79_12275).
  Undecaprenyl-diphospho-N-acetylmuramoyl-(N-acetylglucosamine)-L-alanyl-gamma-D-glutamyl-L-lysyl-D-alanyl-D-alanine => Undecaprenyl-diphospho-N-acetylmuramoyl-(N-acetylglucosamine)-L-alanyl-D-isoglutaminyl-L-lysyl-D-alanyl-D-alanine. ATP + Undecaprenyl-diphospho-N-acetylmuramoyl-(N-acetylglucosamine)-L-alanyl-gamma-D-glutamyl-L-lysyl-D-alanyl-D-alanine + Ammonia <=> ADP + Orthophosphate + Undecaprenyl-diphospho-N-acetylmuramoyl-(N-acetylglucosamine)-L-alanyl-D-isoglutaminyl-L-lysyl-D-alanyl-D-alanine (R05030, EC 6.3.5.13). Catalysed by lipid II isoglutaminyl synthase (glutamine-hydrolysing): PCC79_11265.
  UDP-N-acetylmuramoyl-L-alanyl-D-glutamyl-6-carboxy-L-lysyl-D-alanyl-D-alanine + di-trans,poly-cis-Undecaprenyl phosphate => Undecaprenyl-diphospho-N-acetylmuramoyl-L-alanyl-D-glutamyl-meso-2,6-diaminopimeloyl-D-alanyl-D-alanine. UDP-N-acetylmuramoyl-L-alanyl-D-glutamyl-6-carboxy-L-lysyl-D-alanyl-D-alanine + di-trans,poly-cis-Undecaprenyl phosphate <=> UMP + Undecaprenyl-diphospho-N-acetylmuramoyl-L-alanyl-D-glutamyl-meso-2,6-diaminopimeloyl-D-alanyl-D-alanine (R05630, EC 2.7.8.13). Catalysed by phospho-N-acetylmuramoyl-pentapeptide-transferase: mraY.
  Undecaprenyl-diphospho-N-acetylmuramoyl-L-alanyl-D-glutamyl-meso-2,6-diaminopimeloyl-D-alanyl-D-alanine => Undecaprenyl-diphospho-N-acetylmuramoyl-(N-acetylglucosamine)-L-alanyl-D-glutamyl-meso-2,6-diaminopimeloyl-D-alanyl-D-alanine. Undecaprenyl-diphospho-N-acetylmuramoyl-L-alanyl-D-glutamyl-meso-2,6-diaminopimeloyl-D-alanyl-D-alanine + UDP-N-acetyl-alpha-D-glucosamine <=> Undecaprenyl-diphospho-N-acetylmuramoyl-(N-acetylglucosamine)-L-alanyl-D-glutamyl-meso-2,6-diaminopimeloyl-D-alanyl-D-alanine + UDP (R05032, EC 2.4.1.227). Catalysed by UDP-N-acetylglucosamine--N-acetylmuramyl-(pentapeptide) pyrophosphoryl-undecaprenol N-acetylglucosamine transferase: murG.

Other genes on the map:
  PCC79_00255: D-alanyl-D-alanine carboxypeptidase family protein [K07260; EC 3.4.17.14]
